EMBL GEMs Alicyclobacillus acidocaldarius subsp acidocaldarius DSM 446: Valine, leucine, and isoleucine metabolism
Organism: Alicyclobacillus acidocaldarius subsp acidocaldarius DSM 446
19 reactions and 16 genes.
The model file names no subsystems; reactions are grouped by the subsystem or pathway that their identifiers have in BiGG, VMH, KEGG or MetaCyc, so a group may be only a fragment of its pathway.

reaction | equation | compartment | EC | gene rule | PMID
3-hydroxyisobutyryl-CoA hydrolase | H2O + (S)-3-Hydroxyisobutyryl-CoA → CoA + H+ + 3-Hydroxy-2-methylpropanoate | cytosol | 3.1.2.4 | - | -
Acetolactate synthase | H+ + 2 Pyruvate → (S)-2-Acetolactate + CO2 | cytosol | 2.2.1.6 | WP_012811490.1 and WP_049763353.1 | -
Ketol-acid reductoisomerase (2,3-dihydroxy-3-methylbutanoate) | (R)-2,3-Dihydroxy-3-methylbutanoate + NADP+ ⇌ (S)-2-Acetolactate + H+ + NADPH | cytosol | 1.1.1.86 | WP_012811489.1 | -
Acyl CoA dehydrogenase  isobutyryl CoA | O2 + 2 Isobutyryl-CoA → 2 H2O + 2 2-Methylprop-2-enoyl-CoA | cytosol | 1.3.99.2 | WP_012810347.1 or WP_012810914.1 or WP_012811335.1 | -
Dihydroxy-acid dehydratase (2,3-dihydroxy-3-methylbutanoate) | (R)-2,3-Dihydroxy-3-methylbutanoate → 3-Methyl-2-oxobutanoate + H2O | cytosol | 4.2.1.9 | WP_012811492.1 or WP_081442665.1 | -
2-isopropylmalate synthase | 3-Methyl-2-oxobutanoate + Acetyl-CoA + H2O → 3-Carboxy-3-hydroxy-4-methylpentanoate + CoA + H+ | cytosol | 2.3.3.13 | WP_012809701.1 or WP_012810245.1 | -
2-isopropylmalate hydratase | 2-Isopropylmaleate + H2O ⇌ 3-Carboxy-3-hydroxy-4-methylpentanoate | cytosol | 4.2.1.33 | WP_012811486.1 and WP_012811487.1 | -
Valine dehydrogenase | H2O + NAD+ + L-Valine ⇌ 3-Methyl-2-oxobutanoate + H+ + NADH + Ammonium | cytosol | 1.4.1.23, 1.4.1.9 | WP_012810799.1 | -
Valine transaminase | 2-Oxoglutarate + L-Valine ⇌ 3-Methyl-2-oxobutanoate + L-Glutamate | cytosol | 2.6.1.6 | WP_012811494.1 | -
Isoleucine transaminase | 2-Oxoglutarate + L-Isoleucine ⇌ (S)-3-Methyl-2-oxopentanoate + L-Glutamate | cytosol | 2.6.1.42 | WP_012811494.1 | -
Leucine transaminase | 2-Oxoglutarate + L-Leucine ⇌ 4-Methyl-2-oxopentanoate + L-Glutamate | cytosol | 2.6.1.67 | WP_012811494.1 | -
L leucine dehydrogenase | H2O + L-Leucine + NAD+ ⇌ 4-Methyl-2-oxopentanoate + H+ + NADH + Ammonium | cytosol | 1.4.1.9 | WP_012810799.1 | -
3-isopropylmalate dehydrogenase | 3-Carboxy-2-hydroxy-4-methylpentanoate + NAD+ → 3-Carboxy-4-methyl-2-oxopentanoate + H+ + NADH | cytosol | 1.1.1.85 | WP_012811488.1 | -
2-Oxo-4-methyl-3-carboxypentanoate decarboxylation | 3-Carboxy-4-methyl-2-oxopentanoate + H+ → 4-Methyl-2-oxopentanoate + CO2 | cytosol | 1.1.1.85 | none (spontaneous) | -
3-isopropylmalate dehydratase | 3-Carboxy-2-hydroxy-4-methylpentanoate ⇌ 2-Isopropylmaleate + H2O | cytosol | 4.2.1.33 | WP_012811486.1 and WP_012811487.1 | -
L-threonine deaminase | L-Threonine → 2-Oxobutanoate + Ammonium | cytosol | 4.3.1.19 | WP_012810199.1 | -
2-aceto-2-hydroxybutanoate synthase | 2-Oxobutanoate + H+ + Pyruvate → (S)-2-Aceto-2-hydroxybutanoate + CO2 | cytosol | 2.2.1.6 | WP_012811490.1 and WP_049763353.1 | -
Ketol-acid reductoisomerase (2-Acetolactate) | (S)-2-Aceto-2-hydroxybutanoate + H+ + NADPH ⇌ (R)-2,3-Dihydroxy-3-methylpentanoate + NADP+ | cytosol | 1.1.1.86 | WP_012811489.1 | -
Dihydroxy-acid dehydratase (2,3-dihydroxy-3-methylpentanoate) | (R)-2,3-Dihydroxy-3-methylpentanoate → (S)-3-Methyl-2-oxopentanoate + H2O | cytosol | 4.2.1.9 | WP_012811492.1 or WP_081442665.1 | -